Vesicle trafficking > ER export trafficking > protein cargo receptor activities > membrane protein cargo receptor (CNIH)
Brachypodium distachyon, MapMan bin assignment (PLAZA 5.0)

Identifier: 22.1.2.2
Parent bin: Vesicle trafficking > ER export trafficking > protein cargo receptor activities

Genes assigned to this bin (2):
- LOC100834949 (protein cornichon homolog 4)
- LOC100831579 (protein cornichon homolog 1)
